Organism: Henriciella algicola. Proteins placed by automatic annotation (unreviewed entries).

Sub-pathway: thiamine phosphate from 4-amino-2-methyl-5-diphosphomethylpyrimidine and 4-methyl-5-(2-phosphoethyl)-thiazole
Step 1 of 1: thiamine phosphate synthase (EC 2.5.1.3). Genes: thiE (D1222_05765, A0A399RKG0)
  2-[(2R,5Z)-2-carboxy-4-methylthiazol-5(2H)-ylidene]ethyl phosphate + 4-amino-2-methyl-5-(diphosphooxymethyl)pyrimidine + 2 H(+) = thiamine phosphate + CO2 + diphosphate [RHEA:47844]
  2-(2-carboxy-4-methylthiazol-5-yl)ethyl phosphate + 4-amino-2-methyl-5-(diphosphooxymethyl)pyrimidine + 2 H(+) = thiamine phosphate + CO2 + diphosphate [RHEA:47848]
  4-methyl-5-(2-phosphooxyethyl)-thiazole + 4-amino-2-methyl-5-(diphosphooxymethyl)pyrimidine + H(+) = thiamine phosphate + diphosphate [RHEA:22328]

Sub-pathway: thiamine diphosphate from thiamine phosphate
Step 1 of 1: thiamine-phosphate kinase (EC 2.7.4.16). Genes: thiL (D1222_11510, A0A399RC23)
  thiamine phosphate + ATP = thiamine diphosphate + ADP [RHEA:15913]

Not placed at a step:
Member: phosphomethylpyrimidine synthase (EC 4.1.99.17). Genes: thiC (D1222_04485, A0A399RNL0)
  5-amino-1-(5-phospho-beta-D-ribosyl)imidazole + S-adenosyl-L-methionine = 4-amino-2-methyl-5-(phosphooxymethyl)pyrimidine + CO + 5'-deoxyadenosine + formate + L-methionine + 3 H(+) [RHEA:24840]
Member: thiazole synthase (EC 2.8.1.10). Genes: thiG (D1222_10285, A0A399RG31)
  [ThiS sulfur-carrier protein]-C-terminal-Gly-aminoethanethioate + 2-iminoacetate + 1-deoxy-D-xylulose 5-phosphate = [ThiS sulfur-carrier protein]-C-terminal Gly-Gly + 2-[(2R,5Z)-2-carboxy-4-methylthiazol-5(2H)-ylidene]ethyl phosphate + 2 H2O + H(+) [RHEA:26297]
Other members. Genes: thiD (D1222_05210, A0A399RP62)

Pathway: thiamine diphosphate biosynthesis (cofactor biosynthesis) in Henriciella algicola.
